Target: SLC27A5
Organism: Homo sapiens
Evidence: text mining, prediction, high-throughput screens or automatic expansion of pathway diagrams; not curated as such by hand
Identifier: Q9Y2P5
Protein name: Long-chain fatty acid transport protein 5

Text-mined or predicted regulation:
- HNF4A (Hepatocyte nuclear factor 4-alpha) induces transcription of SLC27A5 [ExTRI, HOCOMOCO, JASPAR, PAZAR, DoRothEA confidence C; PMID 14583614]
- SREBF1 (Sterol regulatory element-binding protein 1) induces transcription of SLC27A5 [GEREDB; PMID 20595619]
- Transcription factors without a cited paper, each regulates transcription of SLC27A5: CTCF, EGR1, ESR1, ETS1 [PAZAR, DoRothEA confidence D]; ZBTB11, ZHX2 [ReMap, DoRothEA confidence D]

Intercellular roles and location: intracellular, plasma membrane, receptor, transmembrane, transporter